Ribosome 50S subunit in Cyanobacterium aponinum PCC 10605

Genome GCF_000317675.1 (Cyanobacteriota); 32 of 33 orthologous groups present.

- RplA, Ribosomal protein L1 (COG0081): CYAN10605_RS01005 (WP_015218086.1, 235 aa)
- RplB, Ribosomal protein L2 (COG0090): CYAN10605_RS02655 (WP_015218395.1, 280 aa)
- RplC, Ribosomal protein L3 (COG0087): CYAN10605_RS02670 (WP_015218398.1, 226 aa)
- RplD, Ribosomal protein L4 (COG0088): CYAN10605_RS02665 (WP_015218397.1, 211 aa)
- RplE, Ribosomal protein L5 (COG0094): CYAN10605_RS02610 (WP_015218386.1, 180 aa)
- RplF, Ribosomal protein L6P/L9E (COG0097): CYAN10605_RS02600 (WP_015218384.1, 179 aa)
- RplI, Ribosomal protein L9 (COG0359): CYAN10605_RS04470 (WP_015218754.1, 152 aa)
- RplJ, Ribosomal protein L10 (COG0244): CYAN10605_RS00785 (WP_041922585.1, 179 aa)
- RplK, Ribosomal protein L11 (COG0080): CYAN10605_RS01000 (WP_015218085.1, 141 aa)
- RplL, Ribosomal protein L7/L12 (COG0222): CYAN10605_RS00790 (WP_015218046.1, 128 aa)
- RplM, Ribosomal protein L13 (COG0102): CYAN10605_RS02540 (WP_015218371.1, 151 aa)
- RplN, Ribosomal protein L14 (COG0093): CYAN10605_RS02620 (WP_015218388.1, 122 aa)
- RplO, Ribosomal protein L15 (COG0200): CYAN10605_RS02585 (WP_015218381.1, 157 aa)
- RplP, Ribosomal protein L16/L10AE (COG0197): CYAN10605_RS02635 (WP_015218391.1, 138 aa)
- RplQ, Ribosomal protein L17 (COG0203): CYAN10605_RS02550 (WP_015218373.1, 116 aa)
- RplR, Ribosomal protein L18 (COG0256): CYAN10605_RS02595 (WP_015218383.1, 122 aa)
- RplS, Ribosomal protein L19 (COG0335): CYAN10605_RS00980 (WP_041922587.1, 134 aa)
- RplT, Ribosomal protein L20 (COG0292): CYAN10605_RS07885 (WP_015219412.1, 116 aa)
- RplU, Ribosomal protein L21 (COG0261): CYAN10605_RS05510 (WP_015218948.1, 127 aa)
- RplV, Ribosomal protein L22 (COG0091): CYAN10605_RS02645 (WP_041922623.1, 117 aa)
- RplW, Ribosomal protein L23 (COG0089): CYAN10605_RS02660 (WP_015218396.1, 112 aa)
- RplX, Ribosomal protein L24 (COG0198): CYAN10605_RS02615 (WP_015218387.1, 118 aa)
- RplY, Ribosomal protein L25 (general stress protein Ctc) (COG1825): CYAN10605_RS15700 (WP_015220929.1, 187 aa)
- RpmA, Ribosomal protein L27 (COG0211): CYAN10605_RS05515 (WP_015218949.1, 84 aa)
- RpmB, Ribosomal protein L28 (COG0227): CYAN10605_RS15230 (WP_015220837.1, 82 aa)
- RpmC, Ribosomal protein L29 (COG0255): CYAN10605_RS02630 (WP_015218390.1, 77 aa)
- RpmE, Ribosomal protein L31 (COG0254): CYAN10605_RS02530 (WP_015218369.1, 78 aa)
- RpmF, Ribosomal protein L32 (COG0333): CYAN10605_RS09130 (WP_015219655.1, 58 aa)
- RpmG, Ribosomal protein L33 (COG0267): CYAN10605_RS00770 (WP_015218043.1, 64 aa)
- RpmH, Ribosomal protein L34 (COG0230): CYAN10605_RS18105 (WP_015218994.1, 45 aa)
- RpmI, Ribosomal protein L35 (COG0291): CYAN10605_RS07890 (WP_015219413.1, 69 aa)
- RpmJ, Ribosomal protein L36 (COG0257): CYAN10605_RS18040 (WP_015218377.1, 37 aa)
Not found in this genome: RpmD (COG1841)
